cell > motility > eukaryotes > deflagellation
Physcomitrium patens, MapMan bin assignment (MapMan 3, cosmoss V1.6)

Identifier: 31.6.1.2
Parent bin: cell > motility > eukaryotes

Genes assigned to this bin (5):
- Pp1s112_54V6.1
- Pp1s5_346V6.1
- Pp1s335_27V6.1
- Pp1s101_76V6.1
- Pp1s160_86V6.1
